Organism: Malus domestica
Source: MapMan bin assignment (PLAZA 5.0)

Genes assigned to this bin (2):
- MD05G1061200
- MD10G1068900

MapMan bin: Amino acid metabolism > biosynthesis > glutamate family > histidine > histidinol-phosphate phosphatase
Identifier: 4.1.1.2.8
Parent bin: Amino acid metabolism > biosynthesis > glutamate family > histidine
